Tryptophan metabolism - Brassica rapa (field mustard)
KEGG pathway brp00380
Organism: Brassica rapa (field mustard) (Eukaryotes > Plants > Eudicots > Mustard family)
Derived from the reference map by orthology, which does not show that the pathway is active here.
Class: Metabolism > Amino acid metabolism

Melatonin biosynthesis, plants, tryptophan => serotonin => melatonin (module M00936, partly present)
(1) L-Tryptophan => Tryptamine. L-Tryptophan <=> Tryptamine + CO2 (R00685, EC 4.1.1.105, 4.1.1.28). Catalysed by aromatic-L-amino-acid/L-tryptophan decarboxylase: 103828182, 103828183, 103838003, 103842606.
(2) Tryptamine => Serotonin. Reaction R12659. No gene is listed for this step.
(3) Serotonin => N-Acetylserotonin. Acetyl-CoA + Serotonin <=> CoA + N-Acetylserotonin (R02911, EC 2.3.1.87). Catalysed by aralkylamine N-acetyltransferase: 103835481, 103868913.
(4) N-Acetylserotonin => Melatonin. S-Adenosyl-L-methionine + N-Acetylserotonin <=> S-Adenosyl-L-homocysteine + Melatonin (R03130, EC 2.1.1.4). Catalysed by caffeic acid 3-O-methyltransferase / acetylserotonin O-methyltransferase / flavone 3'-O-methyltransferase: 103844876, 103844878, 103851985, 103857055, 103861716, 103868698; acetylserotonin O-methyltransferase, plant: 103834365, 103838827, 103862393, 103862394.

Further reactions
- 5-Hydroxy-L-tryptophan => Serotonin. 5-Hydroxy-L-tryptophan <=> Serotonin + CO2 (R02701, EC 4.1.1.28). Catalysed by aromatic-L-amino-acid/L-tryptophan decarboxylase: 103828182, 103828183, 103838003, 103842606.
- 3-Hydroxyanthranilate => Cinnavalininate. 2 3-Hydroxyanthranilate + 4 Oxygen <=> Cinnavalininate + 2 Superoxide + 2 Hydrogen peroxide + 2 H+ (R02670, EC 1.11.1.6). Catalysed by catalase: 103829418, 103829420, 103831878, 103834369, 103835788, 103862389, 103872849, 103872850.
- Indole-3-acetate => 2-Oxoindole-3-acetate. Indole-3-acetate + 2-Oxoglutarate + Oxygen <=> 2-Oxoindole-3-acetate + Succinate + CO2 (R12501, EC 1.14.11.-). Catalysed by 2-oxoglutarate-dependent dioxygenase: 103836081, 103842998, 103842999, 103872110.
- Indole-3-acetaldehyde => Indole-3-acetate. Indole-3-acetaldehyde + NAD+ + H2O <=> Indole-3-acetate + NADH + H+ (R02678, EC 1.2.1.3). Catalysed by aldehyde dehydrogenase (NAD+): 103833133, 103834979, 103835648, 103840237, 103840735, 103862462, 103868729, 103869258, 103873180, 103873557; aldehyde dehydrogenase family 7 member A1: 103832634.
- Indole-3-acetaldehyde => Indole-3-acetate. Indole-3-acetaldehyde + Oxygen + H2O <=> Indole-3-acetate + Hydrogen peroxide (R02681, EC 1.2.3.7). Catalysed by indole-3-acetaldehyde oxidase: 103845621, 103848036, 103851392, 103873635; benzaldehyde dehydrogenase (NAD+) / indole-3-acetaldehyde oxidase: 103844240.
- Indolepyruvate => Indole-3-acetate. Indolepyruvate + NADPH + H+ + Oxygen <=> Indole-3-acetate + NADP+ + H2O + CO2 (R10181, EC 1.14.13.168). Catalysed by indole-3-pyruvate monooxygenase: 103827945, 103834554, FMO (103834745), 103837094, 103843640, 103843665, 103844236, 103844281, 103846731, 103848845, 103850766, 103850830, 103854158, 103854740, 103867554, 103871436, 103872978, 103874420.
- Indolepyruvate => L-Tryptophan. L-Methionine + Indolepyruvate <=> 4-Methylthio-2-oxobutanoic acid + L-Tryptophan (R12055, EC 2.6.1.-). Catalysed by aromatic aminotransferase: 103830431, 103832493, 103853264.
- (Indol-3-yl)acetamide => Indole-3-acetate. (Indol-3-yl)acetamide + H2O <=> Indole-3-acetate + Ammonia (R03096, EC 3.5.1.4). Catalysed by amidase: 103833589, 103843366, 103853805.
- L-Tryptophan => Indole-3-acetaldehyde oxime. L-Tryptophan + 2 [Reduced NADPH---hemoprotein reductase] + 2 Oxygen <=> Indole-3-acetaldehyde oxime + 2 [Oxidized NADPH---hemoprotein reductase] + CO2 + 3 H2O (R08160, EC 1.14.14.156). Catalysed by tryptophan N-monooxygenase: 103835554, 103853878, 103862605; tryptophan N-monooxygenase: 103864341.
- Indole-3-acetaldehyde oxime => 3-Indoleacetonitrile. Indole-3-acetaldehyde oxime <=> 3-Indoleacetonitrile + H2O (R04093, EC 4.8.1.3). Catalysed by indoleacetaldoxime dehydratase: 103857338.
- 3-Indoleacetonitrile => Indole-3-acetate. 3-Indoleacetonitrile + 2 H2O <=> Indole-3-acetate + Ammonia (R03093, EC 3.5.5.1). Catalysed by nitrilase: 103848073, NIT-T1 (103851084), 103856931, 103865089.
- Indole-3-acetaldehyde oxime => S-(Indolylmethylthiohydroximoyl)-L-cysteine. Indole-3-acetaldehyde oxime + L-Cysteine + NADPH + Oxygen + H+ <=> S-(Indolylmethylthiohydroximoyl)-L-cysteine + NADP+ + 2 H2O (R08168, EC 1.14.14.45). Catalysed by aromatic aldoxime N-monooxygenase: 103833295.
- S-(Indolylmethylthiohydroximoyl)-L-cysteine => Indolylmethylthiohydroximate. S-(Indolylmethylthiohydroximoyl)-L-cysteine + H2O <=> Indolylmethylthiohydroximate + Pyruvate + Ammonia (R08170, EC 4.4.1.-). Catalysed by S-alkyl-thiohydroximate lyase SUR1: SUR1 (103828157), 103837982.
- Indolylmethylthiohydroximate => Indolylmethyl-desulfoglucosinolate. Indolylmethylthiohydroximate + UDP-glucose <=> Indolylmethyl-desulfoglucosinolate + UDP (R08164, EC 2.4.1.195). Catalysed by N-hydroxythioamide S-beta-glucosyltransferase: 103840711.
- Indolylmethyl-desulfoglucosinolate => Glucobrassicin. Indolylmethyl-desulfoglucosinolate + 3'-Phosphoadenylyl sulfate <=> Glucobrassicin + Adenosine 3',5'-bisphosphate (R08167, EC 2.8.2.24). Catalysed by aromatic desulfoglucosinolate sulfotransferase: 103831884, 103852881.
- Glucobrassicin => 3-Indoleacetonitrile. Glucobrassicin + H2O <=> 3-Indoleacetonitrile + D-Glucose + Sulfate + Sulfur (R04094, EC 3.2.1.147). Catalysed by myrosinase: 103830942, 103832840, 103832841, 103833212, 103833480, 103833498, 103833558, 103834655, 103836047, 103840452, 103847975, 103847977, 103854698, 103854724, 103854829, 103860090, 103868606, 103872062, 117125730, 117127354, 117127658, 117134334, 117134335, 117134336.
- L-Tryptophan => Indolepyruvate. L-Tryptophan + Pyruvate <=> Indolepyruvate + L-Alanine (R10180, EC 2.6.1.99). Catalysed by L-tryptophan---pyruvate aminotransferase: 103831591, 103840774, 103840776, 103852664, 103862382.
- 2-Oxoadipate => Glutaryl-CoA. 2-Oxoadipate + CoA + NAD+ <=> Glutaryl-CoA + CO2 + NADH + H+ (R01933, EC 1.2.1.-). Catalysed by dihydrolipoyl dehydrogenase: 103859689, 103860832, 103869701, 103870046, 103871503; 2-oxoglutarate dehydrogenase E2 component (dihydrolipoamide succinyltransferase): 103836205, 103844953, 103851907, 103857007.
- Crotonoyl-CoA => (S)-3-Hydroxybutanoyl-CoA. (S)-3-Hydroxybutanoyl-CoA <=> Crotonoyl-CoA + H2O (R03026, EC 4.2.1.17). Catalysed by enoyl-CoA hydratase: 103860839.
- Acetoacetyl-CoA => Acetyl-CoA. 2 Acetyl-CoA <=> CoA + Acetoacetyl-CoA (R00238, EC 2.3.1.9). Catalysed by acetyl-CoA C-acetyltransferase: 103837242, 103839509, 103854526, 103874937.
- 5-Hydroxykynurenine => 5-Hydroxykynurenamine. 5-Hydroxykynurenamine + CO2 <=> 5-Hydroxykynurenine (R04909, EC 4.1.1.28). Catalysed by aromatic-L-amino-acid/L-tryptophan decarboxylase: 103828182, 103828183, 103838003, 103842606.
- 5-Hydroxyindoleacetaldehyde => 5-Hydroxyindoleacetate. 5-Hydroxyindoleacetaldehyde + NAD+ + H2O <=> 5-Hydroxyindoleacetate + H+ + NADH (R04903, EC 1.2.1.3). Catalysed by aldehyde dehydrogenase (NAD+): 103833133, 103834979, 103835648, 103840237, 103840735, 103862462, 103868729, 103869258, 103873180, 103873557; aldehyde dehydrogenase family 7 member A1: 103832634.

Compounds on the reference map, across all species
Acetyl-CoA; L-Tryptophan; Anthranilate; 2-Oxoadipate; L-Kynurenine; Indolepyruvate; Acetoacetyl-CoA; Tryptamine; Indole; Glutaryl-CoA; 3-Hydroxyanthranilate; Indole-3-acetaldehyde; 5-Hydroxy-L-tryptophan; Serotonin; Crotonoyl-CoA; Indole-3-acetate; Indole-3-ethanol; N-Acetylserotonin; 7,8-Dihydroxykynurenate; (S)-3-Hydroxybutanoyl-CoA; 7,8-Dihydro-7,8-dihydroxykynurenate; 4-(2-Aminophenyl)-2,4-dioxobutanoate; Melatonin; 4-Hydroxy-2-quinolinecarboxylic acid; 2-Aminophenol; 2-Aminophenoxazin-3-one; N-Acetylisatin; 2-Aminomuconate; N-Acetylindoxyl; Xanthurenic acid; (Indol-3-yl)acetamide; L-Formylkynurenine; 2,3-Dihydroxyindole; Indole-3-acetaldehyde oxime; 3-Indoleacetonitrile; 3-Hydroxy-L-kynurenine; (Indol-3-yl)glycolaldehyde; gamma-Oxalocrotonate; 2-Formylaminobenzaldehyde; Quinolinate; 2-Aminomuconate semialdehyde; 2-Amino-3-carboxymuconate semialdehyde; 5-Hydroxyindoleacetaldehyde; 5-Hydroxyindoleacetate; 3-Hydroxykynurenamine; 4,8-Dihydroxyquinoline; 5-Hydroxykynurenamine; 4,6-Dihydroxyquinoline; Cinnavalininate; 5-(3'-Carboxy-3'-oxopropenyl)-4,6-dihydroxypicolinate; Formyl-N-acetyl-5-methoxykynurenamine; 6-Hydroxymelatonin; 3-Methylindolepyruvate; 4-(2-Amino-3-hydroxyphenyl)-2,4-dioxobutanoate; 5-Hydroxyindolepyruvate; Formyl-5-hydroxykynurenamine; 5-Hydroxy-N-formylkynurenine; 5-Hydroxykynurenine; 4-(2-Amino-5-hydroxyphenyl)-2,4-dioxobutanoate; Formylanthranilate; 5-(2'-Formylethyl)-4,6-dihydroxypicolinate; 5-(2'-Carboxyethyl)-4,6-dihydroxypicolinate; 5-(3'-Carboxy-3'-oxopropyl)-4,6-dihydroxypicolinate; Indoxyl; 5-Methoxytryptamine; 5-Methoxyindoleacetate; 6-Hydroxykynurenate; 8-Methoxykynurenate; 3-Methoxyanthranilate; 5-Hydroxyindoleacetylglycine; 3-Methyldioxyindole; 2-Formaminobenzoylacetate; Glucobrassicin; N-Methylserotonin; N-Methyltryptamine; Skatole; Picolinic acid; Indolylmethylthiohydroximate; Indolylmethyl-desulfoglucosinolate; S-(Indolylmethylthiohydroximoyl)-L-cysteine; N-Hydroxyl-tryptamine; (R)-(Indol-3-yl)lactate; 2-Oxoindole-3-acetate; Didemethylasterriquinone D

Related pathways
- Glycolysis / Gluconeogenesis; Phenylalanine, tyrosine and tryptophan biosynthesis; Nicotinate and nicotinamide metabolism
